EMBL GEMs Mycoplasma iners ATCC 19705: Sterol Biosynthesis
Organism: Mycoplasma iners ATCC 19705
4 reactions.
The model file names no subsystems; reactions are grouped by the subsystem or pathway that their identifiers have in BiGG, VMH, KEGG or MetaCyc, so a group may be only a fragment of its pathway.

1. Mevalonate kinase  atp, EC 2.7.1.36
   ATP + R Mevalonate => ADP + H+ + R 5 Phosphomevalonate  (cytosol)

2. Phosphomevalonate kinase, EC 2.7.4.2
   ATP + R 5 Phosphomevalonate => ADP + R 5 Diphosphomevalonate  (cytosol)

3. Diphosphomevalonate decarboxylase, EC 4.1.1.33
   ATP + R 5 Diphosphomevalonate => ADP + CO2 + Isopentenyl diphosphate + Phosphate  (cytosol)

4. Mevalonate kinase  utp, EC 2.7.1.36
   UTP + R Mevalonate => H+ + UDP + R 5 Phosphomevalonate  (cytosol)